AGORA2 Lachnospiraceae nov ERR1022353: Pyruvate metabolism
Organism: Lachnospiraceae nov ERR1022353
18 reactions and 48 genes.
Reactions are grouped by the subsystem they have in other AGORA2 strains.

1. acetaldehyde dehydrogenase (acetylating) (ACALD), EC 1.2.1.10
   Acetaldehyde + Coenzyme A + Nicotinamide adenine dinucleotide ⇌ Acetyl-CoA + proton + Nicotinamide adenine dinucleotide - reduced  (cytoplasm)
   Genes: ERR1022353.contigs.RAST.CDS.5766 or ERR1022353.contigs.RAST.CDS.156 or ERR1022353.contigs.RAST.CDS.5778

2. Acetyl-CoA:carbon-dioxide ligase (ADP-forming) (ACCOACL), EC 6.4.1.2
   Acetyl-CoA + Carboxybiotin-carboxyl-carrier protein → Holocarboxylase (biotin covalent bound to Lys residue of apoC) + Malonyl-CoA  (cytoplasm)
   Genes: (ERR1022353.contigs.RAST.CDS.4980 or ERR1022353.contigs.RAST.CDS.490) and ERR1022353.contigs.RAST.CDS.4980

3. Pyruvate-flavodoxin oxidoreductase (EC 1.2.7.-) (POR4), EC 1.2.7.1
   Acetyl-CoA + Carbon dioxide + Reduced ferredoxin ⇌ Coenzyme A + Oxidized ferredoxin + proton + Pyruvate  (cytoplasm)
   Genes: ERR1022353.contigs.RAST.CDS.4287

4. pyruvate formate lyase (PFL), EC 2.3.1.54
   Coenzyme A + Pyruvate → Acetyl-CoA + Formate  (cytoplasm)
   Genes: ERR1022353.contigs.RAST.CDS.3739 or ERR1022353.contigs.RAST.CDS.5872 or ERR1022353.contigs.RAST.CDS.4653 or ERR1022353.contigs.RAST.CDS.573 or ERR1022353.contigs.RAST.CDS.5767 or ERR1022353.contigs.RAST.CDS.5625 or ERR1022353.contigs.RAST.CDS.4652 or ERR1022353.contigs.RAST.CDS.3740 or ERR1022353.contigs.RAST.CDS.5873 or ERR1022353.contigs.RAST.CDS.5626 or ERR1022353.contigs.RAST.CDS.4651 or ERR1022353.contigs.RAST.CDS.574 or ERR1022353.contigs.RAST.CDS.5768

5. phosphotransacetylase (PTAr), EC 2.3.1.8
   Acetyl-CoA + hydrogenphosphate ⇌ Acetyl phosphate + Coenzyme A  (cytoplasm)
   Genes: ERR1022353.contigs.RAST.CDS.4025 or ERR1022353.contigs.RAST.CDS.2533

6. acetate kinase (ACKr), EC 2.7.2.1
   Acetate + ATP ⇌ Acetyl phosphate + ADP  (cytoplasm)
   Genes: ERR1022353.contigs.RAST.CDS.2316 or ERR1022353.contigs.RAST.CDS.4024 or ERR1022353.contigs.RAST.CDS.3729

7. acylphosphatase (2) (ACYP_2), EC 3.6.1.7
   Acetyl phosphate + Water → Acetate + proton + hydrogenphosphate  (cytoplasm)
   Genes: ERR1022353.contigs.RAST.CDS.2198

8. alcohol dehydrogenase (glycerol) (ALCD19), EC 1.1.1.1
   D-Glyceraldehyde + proton + Nicotinamide adenine dinucleotide - reduced ⇌ Glycerol + Nicotinamide adenine dinucleotide  (cytoplasm)
   Genes: ERR1022353.contigs.RAST.CDS.4851 or ERR1022353.contigs.RAST.CDS.153 or ERR1022353.contigs.RAST.CDS.156 or ERR1022353.contigs.RAST.CDS.4678 or ERR1022353.contigs.RAST.CDS.191 or ERR1022353.contigs.RAST.CDS.559 or ERR1022353.contigs.RAST.CDS.3758

9. alcohol dehydrogenase (butanol) (ALCD4), EC 1.1.1.-
   butanol + Nicotinamide adenine dinucleotide ⇌ Butanal + proton + Nicotinamide adenine dinucleotide - reduced  (cytoplasm)
   Genes: (ERR1022353.contigs.RAST.CDS.1627 or ERR1022353.contigs.RAST.CDS.4385 or ERR1022353.contigs.RAST.CDS.5642 or ERR1022353.contigs.RAST.CDS.5256 or ERR1022353.contigs.RAST.CDS.5528) and unknown gene

10. Dihydroxyacetone phosphotransferase (DHAPT), EC 2.7.1.121
   glycerone + Phosphoenolpyruvate → Dihydroxyacetone phosphate + Pyruvate  (cytoplasm)
   Genes: ERR1022353.contigs.RAST.CDS.2750 or ERR1022353.contigs.RAST.CDS.2750 or ERR1022353.contigs.RAST.CDS.2749 or ERR1022353.contigs.RAST.CDS.952 or ERR1022353.contigs.RAST.CDS.2748 or ERR1022353.contigs.RAST.CDS.953

11. Methylglyoxal Synthase (MGSA), EC 4.2.3.3
   Dihydroxyacetone phosphate → methylglyoxal + hydrogenphosphate  (cytoplasm)
   Genes: ERR1022353.contigs.RAST.CDS.3831 or ERR1022353.contigs.RAST.CDS.1750

12. Lactoylglutathione Lyase (LGTHL), EC 4.4.1.5
   Reduced glutathione + methylglyoxal → (R)-S-lactoylglutathionate(1-)  (cytoplasm)
   Genes: ERR1022353.contigs.RAST.CDS.4179

13. Hydroxyacylglutathione Hydrolase (GLYOX), EC 3.1.2.6
   Water + (R)-S-lactoylglutathionate(1-) → Reduced glutathione + proton + D-lactate  (cytoplasm)
   Genes: ERR1022353.contigs.RAST.CDS.1632

14. Lactaldehyde Dehydrogenase (LCADi), EC 1.2.1.22
   Water + (S)-lactaldehyde + Nicotinamide adenine dinucleotide → 2 proton + L-lactate + Nicotinamide adenine dinucleotide - reduced  (cytoplasm)
   Genes: ERR1022353.contigs.RAST.CDS.154

15. L-Lactate dehydrogenase, irreversible (L_LACD)
   2 Ferricytochrome c + L-lactate → 2 Ferrocytochrome C + 2 proton + Pyruvate  (cytoplasm)
   Genes: ERR1022353.contigs.RAST.CDS.3256

16. L-Lactate dehydrogenase (ubiquinone) (L_LACD2), EC 1.1.2.3
   L-lactate + Ubiquinone-8 → Pyruvate + Ubiquinol-8  (cytoplasm)
   Genes: ERR1022353.contigs.RAST.CDS.3256

17. L-Lactate dehydrogenase (menaquinone) (L_LACD3), EC 1.1.2.3
   L-lactate + Menaquinone 8 → Menaquinol 8 + Pyruvate  (cytoplasm)
   Genes: ERR1022353.contigs.RAST.CDS.3256

18. Malic Enzyme (NADP) (ME2), EC 1.1.1.40
   L-malate + Nicotinamide adenine dinucleotide phosphate → Carbon dioxide + Nicotinamide adenine dinucleotide phosphate - reduced + Pyruvate  (cytoplasm)
   Genes: ERR1022353.contigs.RAST.CDS.1928